Organism: Drosophila melanogaster. Proteins placed by automatic annotation (unreviewed entries).

Other members. Genes: Su(var)2-10 (CG8068, A1Z7P5), CG32584 (A8E6P0), Su(var)2-10-RI (C0PDF2), Su(var)2-10-RG (C1C3E9), qjt-RA (D5SHM6), CG42299-RA (E0R927), qjt (CG13732, Q008Y9), CG32584 (Q4V597), CG18620 (Q5IF35), CG15645 (Q5IF45), CG15644 (Q5IF54), CG13732 (Q5IF61), Uba2 (Q7JWR0), Su(var)2-10 (Q7K3H3), Uba2 (CG7528, Q7KJV6), cerv (CG15645, Q8IR31), CG15644 (CG42299, Q9VXT4), CG18620 (CG42300, Q9VXT8)

Pathway: protein sumoylation (protein modification) in Drosophila melanogaster.
